Path2Models BMID000000140991: Fatty acid degradation
Organism: Schistosoma mansoni
9 reactions and 9 genes.
The model assigns no subsystems; reactions are grouped by the KEGG pathway of their KEGG reaction, so a group may be only a fragment of its pathway. Arrows are two-way because the pipeline did not curate directions.

1. Palmitate:CoA ligase (AMP-forming) (MNXR2003_i), EC 6.2.1.12, 6.2.1.3
   diphosphate(3-) + AMP + palmitoyl-CoA <-> palmitate + CoA + ATP  (intracellular)
   Genes: Smp_103160_1 or Smp_103160_2 or Smp_175090_3 or Smp_142970

2. Palmitoyl-CoA:oxygen 2-oxidoreductase (MNXR54966_i), EC 1.3.3.6, 1.3.8.7, 1.3.8.8, 1.3.8.9, 1.3.99.-, 1.3.99.13, 1.3.99.3
   H(+) + palmitoyl-CoA + FAD <-> H(+) + FADH2 + (E)-hexadec-2-enoyl-CoA  (intracellular)
   Genes: Smp_026310

3. Tetradecanoyl-CoA:(acceptor) 2,3-oxidoreductase (MNXR54965_i), EC 1.3.3.6, 1.3.8.7, 1.3.8.8, 1.3.8.9, 1.3.99.-, 1.3.99.13, 1.3.99.3
   H(+) + myristoyl-CoA(4-) + FAD <-> H(+) + FADH2 + trans-tetradec-2-enoyl-CoA  (intracellular)
   Genes: Smp_026310

4. Lauroyl-CoA:(acceptor) 2,3-oxidoreductase (MNXR54964_i), EC 1.3.3.6, 1.3.8.7, 1.3.8.8, 1.3.99.-, 1.3.99.13, 1.3.99.3
   H(+) + lauroyl-CoA(4-) + FAD <-> H(+) + FADH2 + trans-dodec-2-enoyl-CoA(4-)  (intracellular)
   Genes: Smp_026310

5. Decanoyl-CoA:(acceptor) 2,3-oxidoreductase (MNXR54963_i), EC 1.3.3.6, 1.3.8.7, 1.3.8.8, 1.3.99.-, 1.3.99.13, 1.3.99.3
   H(+) + FADH2 + trans-dec-2-enoyl-CoA <-> H(+) + decanoyl-CoA + FAD  (intracellular)
   Genes: Smp_026310

6. Octanoyl-CoA:oxygen 2-oxidoreductase (MNXR54962_i), EC 1.3.3.6, 1.3.8.7, 1.3.8.8, 1.3.99.-, 1.3.99.13, 1.3.99.3
   H(+) + octanoyl-CoA(4-) + FAD <-> H(+) + FADH2 + trans-oct-2-enoyl-CoA  (intracellular)
   Genes: Smp_026310

7. Hexanoyl-CoA:(acceptor) 2,3-oxidoreductase (MNXR54961_i), EC 1.3.3.6, 1.3.8.1, 1.3.8.7, 1.3.8.8, 1.3.99.-, 1.3.99.13, 1.3.99.2, 1.3.99.3
   H(+) + FADH2 + trans-hex-2-enoyl-CoA <-> H(+) + hexanoyl-CoA + FAD  (intracellular)
   Genes: Smp_026310

8. primary_alcohol:NAD+ oxidoreductase (MNXR5765_i), EC 1.1.1.1, 1.1.1.71
   H(+) + NADH(2-) + aldehyde <-> NAD(+) + a primary alcohol  (intracellular)
   Genes: Smp_044440

9. Aldehyde:NAD+ oxidoreductase (MNXR5569_i), EC 1.2.1.3, 1.2.1.5
   H2O + aldehyde + NAD(+) <-> 2 H(+) + NADH(2-) + fatty acid anion  (intracellular)
   Genes: Smp_022960 or Smp_050390 or Smp_172730